Phenylalanine metabolism - Microvirga ossetica
KEGG pathway moc00360
Organism: Microvirga ossetica (Prokaryotes > Bacteria > Alphaproteobacteria > Microvirga)
The steps and any description are KEGG's general ones. This genome's genes are matched to them by orthology.
Class: Metabolism > Amino acid metabolism

Phenylacetate degradation, phenylaxetate => acetyl-CoA/succinyl-CoA (module M00878, partly present):
1. Phenylacetic acid => Phenylacetyl-CoA. ATP + Phenylacetic acid + CoA <=> AMP + Diphosphate + Phenylacetyl-CoA (R02539, EC 6.2.1.30). Catalysed by phenylacetate-CoA ligase: BB934_15670.
2. Phenylacetyl-CoA => 2-(1,2-Epoxy-1,2-dihydrophenyl)acetyl-CoA. Phenylacetyl-CoA + Oxygen + NADPH + H+ <=> 2-(1,2-Epoxy-1,2-dihydrophenyl)acetyl-CoA + H2O + NADP+ (R09838, EC 1.14.13.149). Catalysed by ring-1,2-phenylacetyl-CoA epoxidase subunit PaaA: BB934_15660, BB934_15635; ring-1,2-phenylacetyl-CoA epoxidase subunit PaaB: BB934_15640; ring-1,2-phenylacetyl-CoA epoxidase subunit PaaC: BB934_15645; ring-1,2-phenylacetyl-CoA epoxidase subunit PaaD: BB934_15650; ring-1,2-phenylacetyl-CoA epoxidase subunit PaaE: BB934_15655.
3. 2-(1,2-Epoxy-1,2-dihydrophenyl)acetyl-CoA <=> 2-Oxepin-2(3H)-ylideneacetyl-CoA (R09837, EC 5.3.3.18). Catalysed by 2-(1,2-epoxy-1,2-dihydrophenyl)acetyl-CoA isomerase: BB934_15680, BB934_23675, BB934_23745, BB934_36860, BB934_04235.
4. 2-Oxepin-2(3H)-ylideneacetyl-CoA => 3-Oxo-5,6-dehydrosuberyl-CoA semialdehyde. 2-Oxepin-2(3H)-ylideneacetyl-CoA + H2O <=> 3-Oxo-5,6-dehydrosuberyl-CoA semialdehyde (R09836, EC 3.3.2.12). Catalysed by oxepin-CoA hydrolase / 3-oxo-5,6-dehydrosuberyl-CoA semialdehyde dehydrogenase: BB934_15625.
5. 3-Oxo-5,6-dehydrosuberyl-CoA semialdehyde => 3-Oxo-5,6-dehydrosuberyl-CoA. 3-Oxo-5,6-dehydrosuberyl-CoA semialdehyde + NADP+ + H2O <=> 3-Oxo-5,6-dehydrosuberyl-CoA + NADPH + H+ (R09820, EC 1.2.1.91). Catalysed by oxepin-CoA hydrolase / 3-oxo-5,6-dehydrosuberyl-CoA semialdehyde dehydrogenase: BB934_15625.
6. 3-Oxo-5,6-dehydrosuberyl-CoA => 5-Carboxy-2-pentenoyl-CoA. 3-Oxo-5,6-dehydrosuberyl-CoA + CoA <=> 5-Carboxy-2-pentenoyl-CoA + Acetyl-CoA (R09839, EC 2.3.1.223). Catalysed by 2-(1,2-epoxy-1,2-dihydrophenyl)acetyl-CoA isomerase: BB934_15680, BB934_23675, BB934_23745, BB934_36860, BB934_04235.
7. 5-Carboxy-2-pentenoyl-CoA => (3S)-3-Hydroxyadipyl-CoA. 5-Carboxy-2-pentenoyl-CoA + H2O <=> (3S)-3-Hydroxyadipyl-CoA (R06942, EC 4.2.1.17). Catalysed by enoyl-CoA hydratase: BB934_11470.
8. (3S)-3-Hydroxyadipyl-CoA => 3-Oxoadipyl-CoA. (3S)-3-Hydroxyadipyl-CoA + NAD+ <=> 3-Oxoadipyl-CoA + NADH + H+ (R06941, EC 1.1.1.157). Catalysed by 3-hydroxybutyryl-CoA dehydrogenase: BB934_09490.
9. 3-Oxoadipyl-CoA => Succinyl-CoA. Reaction R00829. No gene is listed for this step.

Further reactions:
  trans-Cinnamate => cis-3-(3-Carboxyethenyl)-3,5-cyclohexadiene-1,2-diol. trans-Cinnamate + Oxygen + NADH + H+ <=> cis-3-(3-Carboxyethenyl)-3,5-cyclohexadiene-1,2-diol + NAD+ (R06783, EC 1.14.12.19). Catalysed by 3-phenylpropionate/trans-cinnamate dioxygenase ferredoxin reductase component: BB934_08650.
  trans-3-Hydroxycinnamate => trans-2,3-Dihydroxycinnamate. trans-3-Hydroxycinnamate + Oxygen + NADH + H+ <=> trans-2,3-Dihydroxycinnamate + H2O + NAD+ (R06787, EC 1.14.13.127). Catalysed by 3-(3-hydroxy-phenyl)propionate hydroxylase: BB934_15715, BB934_33830, BB934_36775.
  3-(3-Hydroxyphenyl)propanoic acid => 3-(2,3-Dihydroxyphenyl)propanoate. 3-(3-Hydroxyphenyl)propanoic acid + Oxygen + NADH + H+ <=> 3-(2,3-Dihydroxyphenyl)propanoate + H2O + NAD+ (R06786, EC 1.14.13.127). Catalysed by 3-(3-hydroxy-phenyl)propionate hydroxylase: BB934_15715, BB934_33830, BB934_36775.
  Phenylpropanoate => cis-3-(Carboxy-ethyl)-3,5-cyclo-hexadiene-1,2-diol. Phenylpropanoate + Oxygen + NADH + H+ <=> cis-3-(Carboxy-ethyl)-3,5-cyclo-hexadiene-1,2-diol + NAD+ (R06782, EC 1.14.12.19). Catalysed by 3-phenylpropionate/trans-cinnamate dioxygenase ferredoxin reductase component: BB934_08650.
  Phenylacetyl-CoA => Phenylacetic acid. Phenylacetyl-CoA + H2O <=> Phenylacetic acid + CoA (R09840, EC 3.1.2.-). Catalysed by acyl-CoA thioesterase: BB934_15675.
  Phenyllactate <=> Phenylpyruvate. Phenyllactate + NAD+ <=> Phenylpyruvate + NADH + H+ (R01370, EC 1.1.1.237). Catalysed by hydroxycarboxylate dehydrogenase B: BB934_16735.
  Phenylpyruvate <=> L-Phenylalanine. L-Phenylalanine + 2-Oxoglutarate <=> Phenylpyruvate + L-Glutamate (R00694, EC 2.6.1.1, 2.6.1.57, 2.6.1.9). Catalysed by aspartate aminotransferase: BB934_41795, BB934_18510, BB934_31970; histidinol-phosphate aminotransferase: BB934_14515; aromatic-amino-acid transaminase: BB934_09140.
  Phenylpyruvate => 2-Hydroxyphenylacetate. Phenylpyruvate + Oxygen <=> 2-Hydroxyphenylacetate + CO2 (R01372, EC 1.13.11.27). Catalysed by 4-hydroxyphenylpyruvate dioxygenase: BB934_22595.
  D-Phenylalanine <=> Phenylpyruvate. D-Phenylalanine + 2-Oxoglutarate <=> Phenylpyruvate + D-Glutamate (R01582, EC 2.6.1.21). Catalysed by D-alanine transaminase: BB934_17730.
  2-Phenylacetamide => Phenylacetic acid. 2-Phenylacetamide + H2O <=> Phenylacetic acid + Ammonia (R02540, EC 3.5.1.4). Catalysed by amidase: BB934_28740, BB934_10580, BB934_29025, BB934_03390.
  L-Phenylalanine => N-Acetyl-L-phenylalanine. Acetyl-CoA + L-Phenylalanine <=> CoA + N-Acetyl-L-phenylalanine (R00693, EC 2.3.1.53). Catalysed by L-phenylalanine/L-methionine N-acetyltransferase: BB934_06040.
  L-Phenylalanine => Phenethylamine. L-Phenylalanine <=> Phenethylamine + CO2 (R00699, EC 4.1.1.28). Catalysed by aromatic-L-amino-acid/L-tryptophan decarboxylase: BB934_25625, BB934_44785.
  Phenethylamine <=> Phenylacetaldehyde. Phenethylamine + Oxygen + H2O <=> Phenylacetaldehyde + Ammonia + Hydrogen peroxide (R02613, EC 1.4.3.4). Catalysed by monoamine oxidase: BB934_40295.
  Phenyllactate <=> Phenylpyruvate. Phenyllactate + NADP+ <=> Phenylpyruvate + NADPH + H+ (R01371, EC 1.1.1.237). Catalysed by hydroxycarboxylate dehydrogenase B: BB934_16735.
